Organism: Pseudonocardia hydrocarbonoxydans. Proteins placed by automatic annotation (unreviewed entries).

Member: tRNA (guanine(46)-N(7))-methyltransferase (EC 2.1.1.33). Genes: trmB (PHY01_37680, A0A4Y3WRK5)
  guanosine(46) in tRNA + S-adenosyl-L-methionine = N(7)-methylguanosine(46) in tRNA + S-adenosyl-L-homocysteine [RHEA:42708]

Pathway: N(7)-methylguanine-tRNA biosynthesis (trna modification) in Pseudonocardia hydrocarbonoxydans.
